Fe-Mo cofactor biosynthesis in Acidianus manzaensis

Class: Cofactor biosynthesis. Proteins placed by automatic annotation (unreviewed entries).

Other members. Genes: B6F84_08620 (A0A1W6K0P4)
